Pathway: Chlorocyclohexane and chlorobenzene degradation - Marinilongibacter aquaticus
KEGG pathway maqa00361
Organism: Marinilongibacter aquaticus (Prokaryotes > Bacteria > Bacteroidota > Marinilongibacter)
Genes are placed on KEGG's reference pathway by orthology. The organism may not use every step.
Only part of this genome's gene assignments is listed here.
Class: Metabolism > Xenobiotics biodegradation and metabolism

## Reactions
  2,5-Dichloro-carboxymethylenebut-2-en-4-olide => 2,5-Dichloro-4-oxohex-2-enedioate. 2,5-Dichloro-carboxymethylenebut-2-en-4-olide + H2O <=> 2,5-Dichloro-4-oxohex-2-enedioate (R06835, EC 3.1.1.45). Catalysed by carboxymethylenebutenolidase: LAG90_16190.
  cis-2-Chloro-4-carboxymethylenebut-2-en-1,4-olide => 2-Chloromaleylacetate. cis-2-Chloro-4-carboxymethylenebut-2-en-1,4-olide + H2O <=> 2-Chloromaleylacetate (R05511, EC 3.1.1.45). Catalysed by carboxymethylenebutenolidase: LAG90_16190.
  trans-4-Carboxymethylenebut-2-en-4-olide => 2-Maleylacetate. trans-4-Carboxymethylenebut-2-en-4-olide + H2O <=> 2-Maleylacetate (R06838, EC 3.1.1.45). Catalysed by carboxymethylenebutenolidase: LAG90_16190.
  cis-4-Carboxymethylenebut-2-en-4-olide => 2-Maleylacetate. cis-4-Carboxymethylenebut-2-en-4-olide + H2O <=> 2-Maleylacetate (R03893, EC 3.1.1.45). Catalysed by carboxymethylenebutenolidase: LAG90_16190.
  Protoanemonin => cis-Acetylacrylate. Protoanemonin + H2O <=> cis-Acetylacrylate (R05510, EC 3.1.1.45). Catalysed by carboxymethylenebutenolidase: LAG90_16190.
  2,3,5-Trichlorodienelactone => 2,3,5-Trichloromaleylacetate. 2,3,5-Trichlorodienelactone + H2O <=> 2,3,5-Trichloromaleylacetate (R09136, EC 3.1.1.45). Catalysed by carboxymethylenebutenolidase: LAG90_16190.
